EMBL GEMs Thioalkalivibrio nitratireducens DSM 14787: Amino acids and related molecules
Organism: Thioalkalivibrio nitratireducens DSM 14787
6 reactions and 3 genes.
The model file names no subsystems; reactions are grouped by the subsystem or pathway that their identifiers have in BiGG, VMH, KEGG or MetaCyc, so a group may be only a fragment of its pathway.

1. Histidinol phosphate transaminase (HSTPTr), EC 2.6.1.9
   L-Glutamate + 3-(Imidazol-4-yl)-2-oxopropyl phosphate → 2-Oxoglutarate + H+ + L-Histidinol phosphate  (cytosol)
   Genes: WP_015258598.1

2. O succinylhomoserine lyase  methanethiol (SHSL3), EC 4.2.99.9
   O-Succinyl-L-homoserine + Methanethiol → H+ + L-Methionine + Succinate  (cytosol)

3. L methionine R oxide  H2O2 (METSR_R2)
   Hydrogen peroxide + L-Methionine → H2O + L methionine R oxide  (cytosol)
   Genes: WP_015260099.1

4. L methionine R oxide reductase  trdrd (METSR_R1)
   Reduced thioredoxin + L methionine R oxide → H2O + L-Methionine + Oxidized thioredoxin  (cytosol)
   Genes: WP_015260099.1

5. L methionine S oxide reductase  H2O2 (METSR_S2)
   Hydrogen peroxide + L-Methionine → H2O + L Methionine S oxide  (cytosol)
   Genes: WP_015260265.1

6. L methionine S oxide reductase  trdrd (METSR_S1), EC 1.8.4.13, 1.8.4.14
   Reduced thioredoxin + L Methionine S oxide → H2O + L-Methionine + Oxidized thioredoxin  (cytosol)
   Genes: WP_015260265.1